Pathway: One carbon pool by folate - Campylobacter pinnipediorum
KEGG pathway cpin00670
Organism: Campylobacter pinnipediorum (Prokaryotes > Bacteria > Campylobacterota > Campylobacter)
Derived from the reference map by orthology, which does not show that the pathway is active here.
Class: Metabolism > Metabolism of cofactors and vitamins

C1-unit interconversion, prokaryotes (module M00140, complete in this genome)
Step 1: Tetrahydrofolate <=> 5,10-Methylenetetrahydrofolate. 5,10-Methylenetetrahydrofolate + Glycine + H2O <=> Tetrahydrofolate + L-Serine (R00945, EC 2.1.2.1). Catalysed by glycine hydroxymethyltransferase: glyA (CPIN18020_1589).
Step 2: 5,10-Methylenetetrahydrofolate <=> 5,10-Methenyltetrahydrofolate. 5,10-Methylenetetrahydrofolate + NADP+ <=> 5,10-Methenyltetrahydrofolate + NADPH (R01220, EC 1.5.1.5). Catalysed by methylenetetrahydrofolate dehydrogenase (NADP+) / methenyltetrahydrofolate cyclohydrolase: folD (CPIN18020_1290).
Step 3: 5,10-Methenyltetrahydrofolate <=> 10-Formyltetrahydrofolate. 5,10-Methenyltetrahydrofolate + H2O <=> 10-Formyltetrahydrofolate + H+ (R01655, EC 3.5.4.9). Catalysed by methylenetetrahydrofolate dehydrogenase (NADP+) / methenyltetrahydrofolate cyclohydrolase: folD.
Step 4: 10-Formyltetrahydrofolate <=> Tetrahydrofolate. Tetrahydrofolate + Formate + ATP <=> ADP + Orthophosphate + 10-Formyltetrahydrofolate (R00943, EC 6.3.4.3). Catalysed by formate--tetrahydrofolate ligase: fhs (CPIN18020_1306).

Further reactions
5,10-Methylenetetrahydrofolate <=> Tetrahydrofolate. 5,10-Methylenetetrahydrofolate + dUMP + NADPH + H+ <=> Tetrahydrofolate + dTMP + NADP+ (R06613, EC 2.1.1.148). Catalysed by thymidylate synthase (FAD): thyX (CPIN18020_1653).
Folinic acid => 5,10-Methenyltetrahydrofolate. ATP + Folinic acid + H+ <=> ADP + Orthophosphate + 5,10-Methenyltetrahydrofolate (R02301, EC 6.3.3.2). Catalysed by 5-formyltetrahydrofolate cyclo-ligase: CPIN18020_0704.
5,10-Methenyltetrahydrofolate => Tetrahydrofolate. 5'-Phosphoribosylglycinamide + 5,10-Methenyltetrahydrofolate + H2O <=> 5'-Phosphoribosyl-N-formylglycinamide + Tetrahydrofolate (R04326, EC 2.1.2.2). Catalysed by phosphoribosylglycinamide formyltransferase 1: purN (CPIN18020_0064).
10-Formyltetrahydrofolate => Tetrahydrofolate. 10-Formyltetrahydrofolate + H2O <=> Formate + Tetrahydrofolate (R00944, EC 3.5.1.10). Catalysed by formyltetrahydrofolate deformylase: purU (CPIN18020_0763).
10-Formyltetrahydrofolate => Tetrahydrofolate. L-Methionyl-tRNA + 10-Formyltetrahydrofolate <=> Tetrahydrofolate + N-Formylmethionyl-tRNA (R03940, EC 2.1.2.9). Catalysed by methionyl-tRNA formyltransferase: CPIN18020_0361, fmt (CPIN18020_1219), CPIN18020_1627.
10-Formyltetrahydrofolate <=> Tetrahydrofolate. 10-Formyltetrahydrofolate + 5'-Phosphoribosylglycinamide <=> Tetrahydrofolate + 5'-Phosphoribosyl-N-formylglycinamide (R04325, EC 2.1.2.2). Catalysed by phosphoribosylglycinamide formyltransferase 1: purN.
10-Formyltetrahydrofolate <=> Tetrahydrofolate. 10-Formyltetrahydrofolate + 1-(5'-Phosphoribosyl)-5-amino-4-imidazolecarboxamide <=> Tetrahydrofolate + 1-(5'-Phosphoribosyl)-5-formamido-4-imidazolecarboxamide (R04560, EC 2.1.2.3). Catalysed by phosphoribosylaminoimidazolecarboxamide formyltransferase / IMP cyclohydrolase: purH (CPIN18020_0712).

Modules complete in this genome
C1-unit interconversion, prokaryotes (M00140)
